Organism: Linum usitatissimum
Source: FlaxCyc enzyme list, placed on PMN pathways by enzyme name (computationally predicted pathway/genome database)

Reaction steps:
1. hν [cytosol] + 2 plastoquinone + 4 H+ [out] + 2 H2O [in] => 2 plastoquinol + 4 H+ [in] + dioxygen [in] (EC 1.10.3.9)
   enzyme: photosystem II, encoded by LUS10029785.G, LUS10036622.G, LUS10000352.G, LUS10026458.G, LUS10030719.G, LUS10000614.G, LUS10004054.G, LUS10004895.G, LUS10015235.G, LUS10001686.G, LUS10018931.G, LUS10022110.G, LUS10012413.G, LUS10035839.G, LUS10001861.G, LUS10006593.G, LUS10006594.G, LUS10025007.G, LUS10042812.G, LUS10002286.G, LUS10028633.G, LUS10033434.G, LUS10005421.G
2. a plastoquinol + 2 oxidized plastocyanin [in] + 2 H+ [out] => a plastoquinone + 4 H+ [in] + 2 reduced plastocyanin [in] (EC 7.1.1.6)
   enzyme: plastoquinol-plastocyanin reductase, encoded by LUS10018521.G, LUS10039739.G
3. hν [cytosol] + a reduced plastocyanin [in] + an oxidized ferredoxin [iron-sulfur] cluster [out] => an oxidized plastocyanin [in] + a reduced ferredoxin [iron-sulfur] cluster [out] (EC 1.97.1.12)
   enzyme: photosystem I, encoded by LUS10030191.G, LUS10041966.G, LUS10007399.G, LUS10028806.G, LUS10040639.G, LUS10018273.G, LUS10002673.G, LUS10005199.G, LUS10012086.G, LUS10008747.G, LUS10017974.G, LUS10017476.G, LUS10003849.G, LUS10013310.G, LUS10002084.G
4. NADP+ [out] + H+ [out] + 2 reduced ferredoxin [iron-sulfur] cluster [out] <=> 2 oxidized ferredoxin [iron-sulfur] cluster [out] + NADPH [out] (EC 1.18.1.2)
   enzyme: ferredoxin-NADP+ reductase, encoded by LUS10028451.G, LUS10038538.G, LUS10041904.G, LUS10023266.G
5. glycerone phosphate + D-glyceraldehyde 3-phosphate <=> β-D-fructofuranose 1,6-bisphosphate (EC 4.1.2.13)
   enzyme: fructose-bisphosphate aldolase, encoded by LUS10013477.G, LUS10027717.G, LUS10014373.G, LUS10031088.G, LUS10005849.G, LUS10005850.G, LUS10032956.G, LUS10023870.G, LUS10035571.G, LUS10008754.G, LUS10007940.G, LUS10035247.G, LUS10034619.G, LUS10035473.G
   follows step 13
6. β-D-fructofuranose 1,6-bisphosphate + H2O => β-D-fructofuranose 6-phosphate + phosphate (EC 3.1.3.11; location: periplasm (sensu Gram-negative Bacteria), cytosol)
   enzyme: fructose-1,6-bisphosphatase, encoded by LUS10007061.G, LUS10020433.G, LUS10027748.G, LUS10017195.G, LUS10018885.G, LUS10035545.G, LUS10015164.G, LUS10028580.G, LUS10021115.G
7. β-D-fructofuranose 6-phosphate + D-glyceraldehyde 3-phosphate <=> D-erythrose 4-phosphate + D-xylulose 5-phosphate (EC 2.2.1.1)
   enzyme: transketolase, encoded by LUS10030283.G, LUS10007839.G, LUS10000789.G, LUS10031708.G, LUS10004750.G, LUS10031128.G
8. D-xylulose 5-phosphate <=> D-ribulose 5-phosphate (EC 5.1.3.1)
   enzyme: ribulose-phosphate 3-epimerase, encoded by LUS10001653.G, LUS10019082.G, LUS10019083.G, LUS10015715.G, LUS10021627.G, LUS10032052.G, LUS10035219.G
   follows step 16
9. D-ribulose 5-phosphate + ATP => H+ + D-ribulose-1,5-bisphosphate + ADP (EC 2.7.1.19)
   enzyme: phosphoribulokinase, encoded by LUS10000674.G, LUS10030949.G, LUS10011060.G
   follows step 17
10. D-ribulose-1,5-bisphosphate + CO2 + H2O => 2 3-phospho-D-glycerate + 2 H+ (EC 4.1.1.39)
   enzyme: ribulose bisphosphate carboxylase, encoded by LUS10034357.G, LUS10017597.G, LUS10033558.G, LUS10028471.G, LUS10005093.G, LUS10009172.G, LUS10032825.G
11. 3-phospho-D-glycerate + ATP <=> 3-phospho-D-glyceroyl phosphate + ADP (EC 2.7.2.3)
   enzyme: phosphoglycerate kinase, encoded by LUS10031743.G, LUS10031744.G, LUS10031167.G, LUS10031168.G
12. 3-phospho-D-glyceroyl phosphate + NADPH + H+ => D-glyceraldehyde 3-phosphate + phosphate + NADP+ (EC 1.2.1.13)
   enzyme: glyceraldehyde-3-phosphate dehydrogenase, encoded by LUS10016033.G, LUS10022332.G, LUS10009602.G, LUS10012591.G, LUS10000872.G, LUS10011375.G, LUS10015826.G, LUS10041502.G, LUS10032071.G, LUS10014603.G, LUS10036976.G, LUS10006435.G, LUS10033306.G, LUS10012243.G
13. D-glyceraldehyde 3-phosphate <=> glycerone phosphate (EC 5.3.1.1)
   enzyme: triose-phosphate isomerase, encoded by LUS10004963.G, LUS10012171.G, LUS10040807.G, LUS10016538.G, LUS10007575.G, LUS10005461.G
14. D-sedoheptulose 1,7-bisphosphate <=> glycerone phosphate + D-erythrose 4-phosphate (EC 4.1.2.13)
   no enzyme is linked to this step in the database
15. H2O + D-sedoheptulose 1,7-bisphosphate => D-sedoheptulose 7-phosphate + phosphate (EC 3.1.3.37)
   enzyme: sedoheptulose bisphosphatase, encoded by LUS10040228.G, LUS10028261.G, LUS10015164.G
16. D-sedoheptulose 7-phosphate + D-glyceraldehyde 3-phosphate <=> D-ribose 5-phosphate + D-xylulose 5-phosphate (EC 2.2.1.1)
   enzyme: transketolase, encoded by LUS10030283.G, LUS10007839.G, LUS10000789.G, LUS10031708.G, LUS10004750.G, LUS10031128.G
17. D-ribose 5-phosphate <=> D-ribulose 5-phosphate (EC 5.3.1.6)
   enzyme: ribose-5-phosphate isomerase, encoded by LUS10017770.G, LUS10009180.G, LUS10009181.G, LUS10026777.G, LUS10036094.G, LUS10015919.G, LUS10032450.G, LUS10042951.G, LUS10008059.G

Genes (125): LUS10029785.G, LUS10036622.G, LUS10000352.G, LUS10026458.G, LUS10030719.G, LUS10000614.G, LUS10004054.G, LUS10004895.G, LUS10015235.G, LUS10001686.G, LUS10018931.G, LUS10022110.G, LUS10012413.G, LUS10035839.G, LUS10001861.G, LUS10006593.G, LUS10006594.G, LUS10025007.G, LUS10042812.G, LUS10002286.G, LUS10028633.G, LUS10033434.G, LUS10005421.G, LUS10018521.G, LUS10039739.G, LUS10030191.G, LUS10041966.G, LUS10007399.G, LUS10028806.G, LUS10040639.G, LUS10018273.G, LUS10002673.G, LUS10005199.G, LUS10012086.G, LUS10008747.G, LUS10017974.G, LUS10017476.G, LUS10003849.G, LUS10013310.G, LUS10002084.G, LUS10028451.G, LUS10038538.G, LUS10041904.G, LUS10023266.G, LUS10013477.G, LUS10027717.G, LUS10014373.G, LUS10031088.G, LUS10005849.G, LUS10005850.G, LUS10032956.G, LUS10023870.G, LUS10035571.G, LUS10008754.G, LUS10007940.G, LUS10035247.G, LUS10034619.G, LUS10035473.G, LUS10007061.G, LUS10020433.G, LUS10027748.G, LUS10017195.G, LUS10018885.G, LUS10035545.G, LUS10015164.G, LUS10028580.G, LUS10021115.G, LUS10030283.G, LUS10007839.G, LUS10000789.G, LUS10031708.G, LUS10004750.G, LUS10031128.G, LUS10001653.G, LUS10019082.G, LUS10019083.G, LUS10015715.G, LUS10021627.G, LUS10032052.G, LUS10035219.G, LUS10000674.G, LUS10030949.G, LUS10011060.G, LUS10034357.G, LUS10017597.G, LUS10033558.G, LUS10028471.G, LUS10005093.G, LUS10009172.G, LUS10032825.G, LUS10031743.G, LUS10031744.G, LUS10031167.G, LUS10031168.G, LUS10016033.G, LUS10022332.G, LUS10009602.G, LUS10012591.G, LUS10000872.G, LUS10011375.G, LUS10015826.G, LUS10041502.G, LUS10032071.G, LUS10014603.G, LUS10036976.G, LUS10006435.G, LUS10033306.G, LUS10012243.G, LUS10004963.G, LUS10012171.G, LUS10040807.G, LUS10016538.G, LUS10007575.G, LUS10005461.G, LUS10040228.G, LUS10028261.G, LUS10017770.G, LUS10009180.G, LUS10009181.G, LUS10026777.G, LUS10036094.G, LUS10015919.G, LUS10032450.G, LUS10042951.G, LUS10008059.G

The pathway described above is: oxygenic photosynthesis

Identifier: PHOTOALL-PWY
Synonyms: C3 photosynthesis
Pathway class: Photosynthesis
Sub-pathways: Calvin-Benson-Bassham cycle; photosynthesis light reactions
Linked pathways: CO2 -> CO2 input
Expected taxonomic range: Glaucocystophyceae; Haptophyceae; Rhizaria; stramenopiles; Cryptophyta; Euglenozoa; Rhodophyta; Cyanobacteriota; Viridiplantae

Summary (from the reference record of this pathway):
Photosynthesis is a process in which energy from sunlight is harvested and used to fix CO2 into carbohydrates. Photosynthesis occurrs in bacteria, algae, phytoplankton and higher plants. During photosynthesis the solar energy is trapped by light-harvesting complexes, and used to split a donor molecule, generating high potential electrons that are channeled to NADP+, forming NADPH, which can be used to reduce CO2.

In oxygenic photosynthesis the donor molecule is water, resulting in the release of molecular dioxygen. Some bacteria perform anoxygenic photosynthesis, in which different donor molecules are used for production of high potential electrons. An example are phototrophic sufur bacteria, which use sulfide, releasing molecular sulfur as a by-product.

Photosynthesis is divided into two general subprocesses: the "light reactions" and the "dark reactions". The light reactions comprise the trapping of sunlight, the production of NADPH and ATP, and the release of molecular dioxygen (see photosynthesis light reactions).

The dark reactions, better known as the Calvin-Benson-Bassham cycle, comprise of the use of NADPH and ATP to fix CO2 and produce carbohydrates.
